A KEGG organism pathway
Organism: Priestia flexa (Prokaryotes > Bacteria > Bacilli > Priestia)
Derived from the reference map by orthology, which does not show that the pathway is active here.

## Reaction sequence 1
(1) Pimeloyl-[acyl-carrier protein] => 8-Amino-7-oxononanoate. Pimeloyl-[acyl-carrier protein] + L-Alanine <=> 8-Amino-7-oxononanoate + Acyl-carrier protein + CO2 (R10124, EC 2.3.1.47). Catalysed by 8-amino-7-oxononanoate synthase: BC359_10250.
(2) New starting compound: Pimeloyl-CoA => 8-Amino-7-oxononanoate. Pimeloyl-CoA + L-Alanine <=> 8-Amino-7-oxononanoate + CoA + CO2 (R03210, EC 2.3.1.47). Catalysed by 8-amino-7-oxononanoate synthase: BC359_10250.
(3) 8-Amino-7-oxononanoate => 7,8-Diaminononanoate. S-Adenosyl-L-methionine + 8-Amino-7-oxononanoate <=> S-Adenosyl-4-methylthio-2-oxobutanoate + 7,8-Diaminononanoate (R03231, EC 2.6.1.62). Catalysed by adenosylmethionine---8-amino-7-oxononanoate aminotransferase: BC359_10260.
(4) 7,8-Diaminononanoate => Dethiobiotin. ATP + 7,8-Diaminononanoate + CO2 <=> ADP + Orthophosphate + Dethiobiotin (R03182, EC 6.3.3.3). Catalysed by dethiobiotin synthetase: BC359_10255.
(5) Dethiobiotin => Biotin. Dethiobiotin + Sulfur donor + 2 S-Adenosyl-L-methionine + 2 e- + 2 H+ <=> Biotin + 2 L-Methionine + 2 5'-Deoxyadenosine (R01078, EC 2.8.1.6). Catalysed by biotin synthase: BC359_17930.

## Reaction sequence 2 (genes listed for only part of it)
(1) Malonyl-[acyl-carrier protein] => Malonyl-[acp] methyl ester. Reaction R09543. No gene is listed for this step.
(2) Malonyl-[acp] methyl ester => 3-Ketoglutaryl-[acp] methyl ester. Malonyl-[acp] methyl ester + Malonyl-[acyl-carrier protein] <=> 3-Ketoglutaryl-[acp] methyl ester + CO2 + Acyl-carrier protein (R10115, EC 2.3.1.179). Catalysed by 3-oxoacyl-[acyl-carrier-protein] synthase II: BC359_16835.
(3) 3-Ketoglutaryl-[acp] methyl ester => 3-Hydroxyglutaryl-[acp] methyl ester. 3-Ketoglutaryl-[acp] methyl ester + NADPH + H+ <=> 3-Hydroxyglutaryl-[acp] methyl ester + NADP+ (R10116, EC 1.1.1.100). Catalysed by 3-oxoacyl-[acyl-carrier protein] reductase: BC359_06635, fabG (BC359_07155), BC359_13105.
(4) 3-Hydroxyglutaryl-[acp] methyl ester => Enoylglutaryl-[acp] methyl ester. 3-Hydroxyglutaryl-[acp] methyl ester <=> Enoylglutaryl-[acp] methyl ester + H2O (R10117, EC 4.2.1.59). Catalysed by 3-hydroxyacyl-[acyl-carrier-protein] dehydratase: BC359_08945.
(5) Enoylglutaryl-[acp] methyl ester => Glutaryl-[acp] methyl ester. Enoylglutaryl-[acp] methyl ester + NADPH + H+ <=> Glutaryl-[acp] methyl ester + NADP+ (R10118, EC 1.3.1.10). Catalysed by enoyl-[acyl-carrier protein] reductase I: BC359_16690.
(6) Glutaryl-[acp] methyl ester => 3-Ketopimeloyl-[acp] methyl ester. Glutaryl-[acp] methyl ester + Malonyl-[acyl-carrier protein] <=> 3-Ketopimeloyl-[acp] methyl ester + CO2 + Acyl-carrier protein (R10119, EC 2.3.1.179). Catalysed by 3-oxoacyl-[acyl-carrier-protein] synthase II: BC359_16835.
(7) 3-Ketopimeloyl-[acp] methyl ester => 3-Hydroxypimeloyl-[acp] methyl ester. 3-Ketopimeloyl-[acp] methyl ester + NADPH + H+ <=> 3-Hydroxypimeloyl-[acp] methyl ester + NADP+ (R10120, EC 1.1.1.100). Catalysed by 3-oxoacyl-[acyl-carrier protein] reductase: BC359_06635, fabG, BC359_13105.
(8) 3-Hydroxypimeloyl-[acp] methyl ester => Enoylpimeloyl-[acp] methyl ester. 3-Hydroxypimeloyl-[acp] methyl ester <=> Enoylpimeloyl-[acp] methyl ester + H2O (R10121, EC 4.2.1.59). Catalysed by 3-hydroxyacyl-[acyl-carrier-protein] dehydratase: BC359_08945.
(9) Enoylpimeloyl-[acp] methyl ester => Pimeloyl-[acyl-carrier protein] methyl ester. Enoylpimeloyl-[acp] methyl ester + NADPH + H+ <=> Pimeloyl-[acyl-carrier protein] methyl ester + NADP+ (R10122, EC 1.3.1.10). Catalysed by enoyl-[acyl-carrier protein] reductase I: BC359_16690.
(10) Pimeloyl-[acyl-carrier protein] methyl ester => Pimeloyl-[acyl-carrier protein]. Reaction R09725. No gene is listed for this step.

## Further reactions
8-Amino-7-(carboxyamino)nonanoate => Dethiobiotin. 8-Amino-7-(carboxyamino)nonanoate + ATP <=> Dethiobiotin + ADP + Orthophosphate (R12934, EC 6.3.3.3). Catalysed by dethiobiotin synthetase: BC359_10255.
Biotin => Biotinyl-5'-AMP. ATP + Biotin <=> Diphosphate + Biotinyl-5'-AMP (R01074, EC 6.3.4.15). Catalysed by BirA family transcriptional regulator, biotin operon repressor / biotin---[acetyl-CoA-carboxylase] ligase: BC359_14085.
Biotinyl-5'-AMP => Holo-[carboxylase]. Biotinyl-5'-AMP + Apo-[carboxylase] <=> AMP + Holo-[carboxylase] (R05145, EC 6.3.4.15). Catalysed by BirA family transcriptional regulator, biotin operon repressor / biotin---[acetyl-CoA-carboxylase] ligase: BC359_14085.

The pathway described above: Biotin metabolism - Priestia flexa
KEGG pathway bfx00780
Class: Metabolism > Metabolism of cofactors and vitamins

## Modules complete in this genome
Biotin biosynthesis, pimeloyl-ACP/CoA => biotin (M00123)
Biotin biosynthesis, BioW pathway, pimelate => pimeloyl-CoA => biotin (M00577)
